Pathway: ECM-receptor interaction - Cebus imitator (Panamanian white-faced capuchin)
KEGG pathway cimi04512
Organism: Cebus imitator (Panamanian white-faced capuchin) (Eukaryotes > Animals > Mammals > Primates)
Genes are placed on KEGG's reference pathway by orthology. The organism may not use every step.
Class: Environmental Information Processing > Signaling molecules and interaction

The extracellular matrix (ECM) consists of a complex mixture of structural and functional macromolecules and serves an important role in tissue and organ morphogenesis and in the maintenance of cell and tissue structure and function. Specific interactions between cells and the ECM are mediated by transmembrane molecules, mainly integrins and perhaps also proteoglycans, CD36, or other cell-surface-associated components. These interactions lead to a direct or indirect control of cellular activities such as adhesion, migration, differentiation, proliferation, and apoptosis. In addition, integrins function as mechanoreceptors and provide a force-transmitting physical link between the ECM and the cytoskeleton. Integrins are a family of glycosylated, heterodimeric transmembrane adhesion receptors that consist of noncovalently bound alpha- and beta-subunits.

[Interactions and regulation (reference wiring, genes placed by orthology)]
- COL1A2 group (COL1A2, COL1A1, COL2A1, COL4A2, COL4A1, COL4A4, COL4A6, COL4A5, COL6A5, COL6A6, COL6A3, COL6A2, COL6A1, COL9A3, COL9A2, COL9A1, 108304799 [COL4A], 108290359 [COL6A]) activates the complex of ITGB1 + ITGA1.
- LAMC1 group (LAMC1, LAMB1, LAMA2, LAMA1, LAMA3, LAMA5, LAMA4, LAMB2, LAMB3, LAMB4, LAMC2, LAMC3) activates the complex of ITGB1 + ITGA1.
- COL1A2 group activates the complex of ITGA2 + ITGB1.
- LAMC1 group activates the complex of ITGA2 + ITGB1.
- FN1 activates the complex of ITGA8 + ITGB1.
- VTN activates the complex of ITGA8 + ITGB1.
- TNXB group (TNXB, TNR, TNN, TNC, 108293330 [TN]) activates the complex of ITGA8 + ITGB1.
- The complex of NPNT + FREM1/FREM2 + FRAS1 activates the complex of ITGA8 + ITGB1.
- VTN activates the complex of ITGAV + ITGB3.
- FN1 activates the complex of ITGAV + ITGB3.
- VWF activates the complex of ITGAV + ITGB3.
- SPP1 activates the complex of ITGAV + ITGB3.
- IBSP activates the complex of ITGAV + ITGB3.
- DMP1 activates the complex of ITGAV + ITGB3.
- MEPE activates the complex of ITGAV + ITGB3.
- COL1A2 group activates CD44.
- CD44 is linked to Hyaluronic acid via Hyaluronic acid.
- FN1 activates CD44.
- LAMC1 group activates CD44.
- COL1A2 group activates SDC1/SDC4.
- FN1 activates SDC1/SDC4.
- CHAD activates the complex of ITGA2 + ITGB1.
- LAMC1 group activates the complex of ITGA3 + ITGB1.
- RELN activates the complex of ITGA3 + ITGB1.
- THBS1 group (THBS1, COMP, THBS4, THBS2, THBS3) activates the complex of ITGA3 + ITGB1.
- COL1A2 group activates the complex of ITGA3 + ITGB1.
- TNXB group activates the complex of ITGA9 + ITGB1.
- SPP1 activates the complex of ITGA9 + ITGB1.
- COL1A2 group activates the complex of ITGA9 + ITGB1.
- LAMC1 group activates the complex of ITGA9 + ITGB1.
- TNXB group activates the complex of ITGAV + ITGB3.
- THBS1 group activates the complex of ITGAV + ITGB3.
- VTN activates the complex of ITGA2B + ITGB3.
- FN1 activates the complex of ITGA2B + ITGB3.
- VWF activates the complex of ITGA2B + ITGB3.
- THBS1 group activates the complex of ITGA2B + ITGB3.
- THBS1 group activates SDC1/SDC4.
- TNXB group activates SDC1/SDC4.
- LAMC1 group activates SV2B/SV2C/SV2A.
- FN1 activates the complex of ITGA3 + ITGB1.
- FN1 activates the complex of ITGA4 + ITGB1.
- SPP1 activates the complex of ITGA4 + ITGB1.
- COL1A2 group activates the complex of ITGA10 + ITGB1.
- COL1A2 group activates the complex of ITGA11 + ITGB1.
- FN1 activates the complex of ITGAV + ITGB1.
- VTN activates the complex of ITGAV + ITGB5.
- IBSP activates the complex of ITGAV + ITGB5.
- SPP1 activates the complex of ITGAV + ITGB5.
- FN1 activates the complex of ITGB6 + ITGAV.
- THBS1 group activates CD36.
- VWF activates the complex of GP9 + GP1BB + GP1BA + GP5.
- COL1A2 group activates GP6.
- FN1 activates the complex of ITGA5 + ITGB1.
- LAMC1 group activates the complex of ITGA6 + ITGB1.
- SPP1 activates the complex of ITGAV + ITGB1.
- VTN activates the complex of ITGAV + ITGB1.
- DSPP activates the complex of ITGAV + ITGB1.
- TNXB group activates the complex of ITGB6 + ITGAV.
- COL1A2 group activates the complex of ITGB8 + ITGAV.
- FN1 activates the complex of ITGB8 + ITGAV.
- LAMC1 group activates the complex of ITGB8 + ITGAV.
- DSPP activates the complex of ITGB6 + ITGAV.
- LAMC1 group activates DAG1.
- AGRN activates DAG1.
- HSPG2 activates DAG1.
- THBS1 group activates CD47.
- LAMC1 group activates the complex of ITGA7 + ITGB1.
- FN1 activates the complex of ITGA4 + ITGB7.
- VTN activates the complex of ITGB8 + ITGAV.
- LAMC1 group activates the complex of ITGB4 + ITGA6.
- HMMR is linked to Hyaluronic acid via Hyaluronic acid.

[Genes]
- VWF (108316350): von Willebrand factor [K03900]
- COMP (108284565): cartilage oligomeric matrix protein [K04659]
- THBS4 (108288458): thrombospondin-4 [K04659]
- THBS2 (108288622): thrombospondin-2 [K04659]
- THBS3 (108292480): thrombospondin-3 isoform X1 [K04659]
- LAMC1 (108301352): laminin subunit gamma-1 [K05635]
- LAMB1 (108316760): laminin subunit beta-1 [K05636]
- LAMA2 (108307784): laminin subunit alpha-2 [K05637]
- LAMA1 (108314822): laminin subunit alpha-1 [K05637]
- FN1 (108308919): fibronectin isoform X1 [K05717]
- ITGB1 (108309195): integrin beta-1 isoform X1 [K05719]
- COL1A2 (108301835): collagen alpha-2(I) chain [K06236]
- COL1A1 (108312289): collagen alpha-1(I) chain isoform X1 [K06236]
- COL4A2 (108284882): collagen alpha-2(IV) chain [K06237]
- COL4A1 (108284888): collagen alpha-1(IV) chain [K06237]
- COL4A4 (108304798): collagen alpha-4(IV) chain isoform X1 [K06237]
- 108304799: collagen alpha-3(IV) chain isoform X1 [K06237]
- COL4A6 (108316552): collagen alpha-6(IV) chain isoform X1 [K06237]
- COL4A5 (108316553): collagen alpha-5(IV) chain isoform X1 [K06237]
- 108290359: collagen alpha-4(VI) chain-like isoform X1 [K06238]
- COL6A5 (108290360): collagen alpha-5(VI) chain [K06238]
- COL6A6 (108290362): collagen alpha-6(VI) chain [K06238]
- COL6A3 (108310668): collagen alpha-3(VI) chain [K06238]
- COL6A2 (108311184): collagen alpha-2(VI) chain isoform X1 [K06238]
- COL6A1 (108311185): collagen alpha-1(VI) chain [K06238]
- LAMA3 (108282567): laminin subunit alpha-3 isoform X3 [K06240]
- LAMA5 (108285951): laminin subunit alpha-5 isoform X1 [K06240]
- LAMA4 (108289721): laminin subunit alpha-4 isoform X1 [K06241]
- LAMB2 (108287982): laminin subunit beta-2 [K06243]
- LAMB3 (108302115): laminin subunit beta-3 [K06244]
- LAMB4 (108316764): laminin subunit beta-4 isoform X1 [K06245]
- LAMC2 (108301356): laminin subunit gamma-2 [K06246]
- LAMC3 (108283047): laminin subunit gamma-3 [K06247]
- CHAD (108312303): chondroadherin [K06248]
- RELN (108300364): reelin [K06249; EC 3.4.21.-]
- SPP1 (108315672): osteopontin [K06250]
- VTN (108313596): vitronectin [K06251]
- 108293330: tenascin [K06252]
- TNXB (108299803): tenascin-X [K06252]
- TNR (108305347): tenascin-R isoform X1 [K06252]
- TNN (108305357): tenascin-N [K06252]
- TNC (108305511): tenascin [K06252]
- IBSP (108315674): integrin binding sialoprotein [K06253]
- AGRN (108313910): agrin [K06254]
- HSPG2 (108288120): basement membrane-specific heparan sulfate proteoglycan core protein isoform X6 [K06255]
- CD44 (108305762): CD44 antigen isoform X2 [K06256]
- SDC1 (108302712): syndecan-1 isoform X1 [K06257]
- SV2B (108295597): MFS transporter, VNT family, synaptic vesicle glycoprotein 2 [K06258]
- SV2C (108303648): MFS transporter, VNT family, synaptic vesicle glycoprotein 2 [K06258]
- SV2A (108316494): MFS transporter, VNT family, synaptic vesicle glycoprotein 2 [K06258]
- CD36 (108300344): platelet glycoprotein 4 [K06259]
- GP5 (108293287): platelet glycoprotein V [K06260]
- GP1BA (108281257): platelet glycoprotein Ib alpha chain [K06261]
- GP1BB (108291632): platelet glycoprotein Ib beta chain [K06262]
- GP9 (108291517): platelet glycoprotein IX [K06263]
- GP6 (108316599): platelet glycoprotein VI [K06264]
- DAG1 (108286560): dystroglycan 1 [K06265]
- CD47 (108295106): CD47 antigen (Rh-related antigen, integrin-associated signal transducer) [K06266]
- HMMR (108308585): hyaluronan-mediated motility receptor [K06267]
- ITGA2B (108294289): integrin alpha-IIb [K06476]
- ITGA1 (108307755): integrin alpha-1 [K06480]
- ITGA2 (108307754): integrin alpha-2 isoform X1 [K06481]
- ITGA3 (108312284): integrin alpha-3 isoform X1 [K06482]
- ITGA4 (108307357): integrin alpha-4 isoform X2 [K06483]
- ITGA5 (108284916): integrin alpha-5 [K06484]
- ITGA6 (108310980): integrin alpha-6 isoform X1 [K06485]
- ITGAV (108315634): integrin alpha-V [K06487]
- ITGB3 (108318297): integrin beta-3 [K06493]
- ITGB4 (108309429): integrin beta-4 isoform X1 [K06525]
- ITGA7 (108296818): integrin alpha-7 isoform X3 [K06583]
- ITGA8 (108305181): integrin alpha-8 [K06584]
- ITGA9 (108289120): integrin alpha-9 isoform X1 [K06585]
- ITGA10 (108293672): integrin alpha-10 [K06586]
- ITGA11 (108292610): integrin alpha-11 [K06587]
- ITGB5 (108294558): integrin beta-5 [K06588]
- ITGB6 (108317309): integrin beta-6 isoform X1 [K06589]
- ITGB7 (108284857): integrin beta-7 isoform X1 [K06590]
- ITGB8 (108303183): integrin beta-8 isoform X1 [K06591]
- NPNT (108294845): nephronectin [K06824]
- COL9A3 (108285965): collagen alpha-3(IX) chain isoform X1 [K08131]
- COL9A2 (108288833): collagen alpha-2(IX) chain [K08131]
- COL9A1 (108318375): collagen alpha-1(IX) chain isoform X1 [K08131]
- SDC4 (108313016): syndecan-4 [K16338]
- THBS1 (108306127): thrombospondin-1 [K16857]
- COL2A1 (108304847): collagen alpha-1(II) chain isoform X2 [K19719]
- DMP1 (108315675): dentin matrix acidic phosphoprotein 1 [K23328]
- FRAS1 (108312247): extracelluar matrix protein FRAS1 [K23379]
- FREM1 (108293348): FRAS1-related extracelluar matrix protein 1/2 [K23380]
- FREM2 (108313899): FRAS1-related extracelluar matrix protein 1/2 [K23380]
- DSPP (108315700): dentin sialophosphoprotein [K23573]
- MEPE (108315673): matrix extracellular phosphoglycoprotein [K26442]
